Propanoate degradation in Nostoc flagelliforme CCNUN1

Class: Organic acid metabolism. Proteins placed by automatic annotation (unreviewed entries).

Member: aconitate hydratase (EC 4.2.1.3); 2-methylisocitrate dehydratase (EC 4.2.1.99). Genes: COO91_06234 (A0A2K8SXQ3)
  citrate = D-threo-isocitrate [RHEA:10336]
  (2S,3R)-3-hydroxybutane-1,2,3-tricarboxylate = 2-methyl-cis-aconitate + H2O [RHEA:17941]
